Organism: Desmognathus monticola. Proteins placed by automatic annotation (unreviewed entries).

Member: cytochrome-c oxidase (EC 7.1.1.9). Genes: cox1 (A8C9X4), COX1 (Q49SC2)
  4 Fe(II)-[cytochrome c] + O2 + 8 H(+)(in) = 4 Fe(III)-[cytochrome c] + 2 H2O + 4 H(+)(out) [RHEA:11436]

Pathway: oxidative phosphorylation (energy metabolism) in Desmognathus monticola.
